UDP-alpha-D-glucuronate biosynthesis in Gordonia effusa NBRC 100432

Class: Nucleotide-sugar biosynthesis. Proteins placed by automatic annotation (unreviewed entries).

Sub-pathway: UDP-alpha-D-glucuronate from UDP-alpha-D-glucose
Step 1 of 1: UDP-glucose 6-dehydrogenase (EC 1.1.1.22). Genes: ugd (GOEFS_018_01100, H0QW77)
  UDP-alpha-D-glucose + 2 NAD(+) + H2O = UDP-alpha-D-glucuronate + 2 NADH + 3 H(+) [RHEA:23596]
